One subsystem of Gut microbiome atlas model msp_1656, a genome-scale metabolic model of unclassified Lachnospiraceae (metagenomic species pangenome msp_1656): 55 reactions.
The model file names no subsystems; reactions are grouped by the subsystem or pathway that their identifiers have in BiGG, VMH, KEGG or MetaCyc, so a group may be only a fragment of its pathway.

reaction | equation | compartment | EC | gene rule | PMID
ATP phosphohydrolase (protein-secreting) | H2O + ATP → ADP + Phosphate + H+ | cytosol | 3.6.1.3, 3.6.1.5, 3.6.1.8, 3.6.1.15, 3.6.3.1, 3.6.3.2, 3.6.3.3, 3.6.3.4, 3.6.3.5, 3.6.3.6, 3.6.3.7, 3.6.3.8, 3.6.3.9, 3.6.3.10, 3.6.3.11, 3.6.3.12, 3.6.3.14, 3.6.3.15, 3.6.3.16, 3.6.3.17, 3.6.3.18, 3.6.3.19, 3.6.3.20, 3.6.3.21, 3.6.3.22, 3.6.3.23, 3.6.3.24, 3.6.3.25, 3.6.3.26, 3.6.3.27, 3.6.3.28, 3.6.3.29, 3.6.3.30, 3.6.3.31, 3.6.3.32, 3.6.3.33, 3.6.3.34, 3.6.3.35, 3.6.3.36, 3.6.3.37, 3.6.3.38, 3.6.3.39, 3.6.3.40, 3.6.3.41, 3.6.3.42, 3.6.3.43, 3.6.3.44, 3.6.3.46, 3.6.3.47, 3.6.3.48, 3.6.3.49, 3.6.3.50, 3.6.3.51, 3.6.3.52, 3.6.3.53, 3.6.4.1, 3.6.4.2, 3.6.4.3, 3.6.4.4, 3.6.4.5, 3.6.4.6, 3.6.4.7, 3.6.4.8, 3.6.4.9, 3.6.4.10, 3.6.4.11, 3.6.1.- | - | -
ATP:AMP phosphotransferase | ATP + AMP ⇌ 2 ADP | cytosol | 2.7.4.3 | - | -
Urea amidohydrolase | H2O + 2 H+ + Urea → CO2 + 2 NH3 | cytosol | 3.5.1.5 | - | -
Adenosine 5'-monophosphate phosphohydrolase | H2O + AMP → Phosphate + H+ + Adenosine | cytosol | 3.1.3.5, 3.1.3.5 | - | -
Adenosine aminohydrolase | H2O + H+ + Adenosine → NH3 + Inosine | cytosol | 3.5.4.4 | - | -
inosine:orthophosphate ribosyltransferase | Phosphate + H+ + Inosine ⇌ HYXN + Ribose 1-phosphate | cytosol | 2.4.2.1, 2.4.2.15 | - | -
IMP:pyrophosphate phosphoribosyltransferase | PRPP + HYXN → PPi + IMP | cytosol | 2.4.2.8 | - | -
Inosine 5'-monophosphate phosphohydrolase | H2O + IMP → Phosphate + H+ + Inosine | cytosol | 3.1.3.5, 3.1.3.5 | - | -
IMP 1,2-hydrolase (decyclizing) | H2O + IMP ⇌ FAICAR | cytosol | 3.5.4.10 | - | -
IMP:NAD+ oxidoreductase | H2O + NAD + IMP ⇌ NADH + H+ + XMP | cytosol | 1.1.1.205 | - | -
Xanthosine-5'-phosphate:ammonia ligase (AMP-forming) | ATP + NH3 + XMP ⇌ PPi + AMP + H+ + GMP | cytosol | 6.3.4.1, 6.3.5.2 | - | -
ATP:(d)GMP phosphotransferase | ATP + GMP ⇌ ADP + GDP | cytosol | 2.7.4.8 | - | -
Guanosine 5'-monophosphate phosphohydrolase | H2O + GMP → Phosphate + H+ + Guanosine | cytosol | 3.1.3.5, 3.1.3.5 | - | -
guanosine:orthophosphate ribosyltransferase | Phosphate + H+ + Guanosine ⇌ Guanine + Ribose 1-phosphate | cytosol | 2.4.2.1, 2.4.2.15 | - | -
GMP:pyrophosphate phosphoribosyltransferase | PRPP + Guanine → PPi + GMP | cytosol | 2.4.2.7, 2.4.2.8, 2.4.2.22 | - | -
Guanine aminohydrolase | H2O + H+ + Guanine → NH3 + XAN | cytosol | 3.5.4.3 | - | -
Xanthine:NAD+ oxidoreductase | H2O + NAD + HYXN ⇌ NADH + H+ + XAN | cytosol | 1.17.1.4, 1.1.1.204 | - | -
xanthine:NAD+ oxidoreductase | H2O + NAD + XAN → NADH + H+ + Urate | cytosol | 1.17.1.4, 1.1.1.204 | - | -
XMP:pyrophosphate phosphoribosyltransferase | PRPP + XAN → PPi + XMP | cytosol | 2.4.2.22, 2.4.2.8 | - | -
Xanthosine-5'-phosphate:L-glutamine amido-ligase (AMP-forming) | H2O + ATP + L-Glutamine + XMP → PPi + AMP + L-Glutamate + H+ + GMP | cytosol | 6.3.5.2 | - | -
Xanthosine 5'-phosphate phosphohydrolase | H2O + XMP → Phosphate + H+ + Xanthosine | cytosol | 3.1.3.5, 3.1.3.5 | - | -
Xanthosine:orthophosphate ribosyltransferase | Phosphate + H+ + Xanthosine ⇌ XAN + Ribose 1-phosphate | cytosol | 2.4.2.1 | - | -
Adenosine:orthophosphate ribosyltransferase | Phosphate + H+ + Adenosine ⇌ Adenine + Ribose 1-phosphate | cytosol | 2.4.2.1 | - | -
AMP:pyrophosphate phosphoribosyltransferase | PRPP + Adenine → PPi + AMP | cytosol | 2.4.2.7, 2.4.2.8 | - | -
Adenine aminohydrolase | H2O + H+ + Adenine → NH3 + HYXN | cytosol | 3.5.4.2 | - | -
Deoxyinosine:orthophosphate ribosyltransferase | Phosphate + H+ + Deoxyinosine ⇌ HYXN + deoxyribose-1-phosphate | cytosol | 2.4.2.1, 2.4.2.4 | - | -
Deoxyguanosine:orthophosphate ribosyltransferase | Phosphate + H+ + Deoxyguanosine ⇌ Guanine + deoxyribose-1-phosphate | cytosol | 2.4.2.1, 2.4.2.4 | - | -
Deoxyadenosine:orthophosphate ribosyltransferase | Phosphate + H+ + Deoxyadenosine ⇌ Adenine + deoxyribose-1-phosphate | cytosol | 2.4.2.1, 2.4.2.4 | - | -
Guanosine-3',5'-bis(diphosphate) 3'-pyrophosphohydrolase | H2O + Guanosine 3',5'-bis(diphosphate) → PPi + GDP | cytosol | 3.1.7.2 | - | -
Guanosine 5'-triphosphate pyrophosphohydrolase | H2O + GTP → PPi + GMP | cytosol | 3.6.1.8, 3.6.1.19 | - | -
ATP:GTP 3'-pyrophosphotransferase | ATP + GTP → AMP + Guanosine 5'-triphosphate,3'-diphosphate | cytosol | 2.7.6.5 | - | -
GTP:pyruvate O2-phosphotransferase | GDP + Phosphoenolpyruvate → Pyruvate + GTP | cytosol | 2.7.1.40 | - | -
Inosine 5'-triphosphate pyrophosphohydrolase | H2O + ITP → PPi + IMP | cytosol | 3.6.1.8, 3.6.1.19 | - | -
5-Phosphoribosylamine:pyrophosphate phosphoribosyltransferase | H2O + L-Glutamine + PRPP → PPi + L-Glutamate + 5-Phosphoribosylamine | cytosol | 2.4.2.14 | - | -
5-Phospho-D-ribosylamine:glycine ligase (ADP-forming) | ATP + Glycine + 5-Phosphoribosylamine → ADP + Phosphate + H+ + GAR | cytosol | 6.3.4.13 | - | -
10-Formyltetrahydrofolate:5'-phosphoribosylglycinamide | 10-Formyltetrahydrofolate + GAR → H+ + Tetrahydrofolate + N-Formyl-GAR | cytosol | 2.1.2.2 | - | -
5'-Phosphoribosylformylglycinamide:L-glutamine amido-ligase | H2O + ATP + L-Glutamine + N-Formyl-GAR → ADP + Phosphate + L-Glutamate + H+ + 5'-Phosphoribosylformylglycinamidine | cytosol | 6.3.5.3 | - | -
2-(Formamido)-N1-(5-phosphoribosyl)acetamidine cyclo-ligase | ATP + 5'-Phosphoribosylformylglycinamidine ⇌ ADP + Phosphate + H+ + AIR | cytosol | 6.3.3.1 | - | -
N6-(1,2-Dicarboxyethyl)AMP AMP-lyase | Adenylosuccinate ⇌ AMP + Fumarate | cytosol | 4.3.2.2 | - | -
1-(5'-Phosphoribosyl)-5-amino-4-(N-succinocarboxamide)-imidazole | SAICAR ⇌ Fumarate + AICAR | cytosol | 4.3.2.2 | - | -
Deoxyadenosine aminohydrolase | H2O + H+ + Deoxyadenosine → NH3 + Deoxyinosine | cytosol | 3.5.4.4 | - | -
XTP pyrophosphohydrolase | H2O + XTP → PPi + XMP | cytosol | 3.6.1.19 | - | -
2'-Deoxyinosine-5'-triphosphate pyrophosphohydrolase | H2O + dITP → PPi + dIMP | cytosol | 3.6.1.19 | - | -
2',3'-Cyclic AMP 3'-nucleotidohydrolase | H2O + 2',3'-Cyclic AMP → 3'-AMP | cytosol | 3.1.4.16 | - | -
3'-Adenosine monophosphate phosphohydrolase | H2O + 3'-AMP → Phosphate + H+ + Adenosine | cytosol | 3.1.3.6 | - | -
1-(5'-Phosphoribosyl)-5-amino-4-imidazolecarboxamide:pyrophosphate | PRPP + 5-Amino-4-imidazolecarboxyamide → PPi + AICAR | cytosol | 2.4.2.7 | - | -
2',3'-Cyclic GMP 3'-nucleotidohydrolase | H2O + 2',3'-Cyclic GMP → Gp | cytosol | 3.1.4.16 | - | -
Guanosine 3'-phosphate phosphohydrolase | H2O + Gp → Phosphate + H+ + Guanosine | cytosol | 3.1.3.6 | - | -
Ribonucleotide reductase: GDP | GDP + trdrd → H2O + dGDP + trdox | cytosol | 1.17.4.1 | - | -
dATP:pyruvate O2-phosphotransferase | Phosphoenolpyruvate + dGDP → Pyruvate + dGTP | cytosol | 2.7.1.40 | - | -
2'-Deoxyguanosine 5'-triphosphate pyrophosphohydrolase | H2O + dGTP → PPi + dGMP | cytosol | 3.6.1.19 | - | -
2'-Deoxyguanosine 5'-monophosphate phosphohydrolase | H2O + dGMP → Phosphate + H+ + Deoxyguanosine | cytosol | 3.1.3.5, 3.1.3.5 | - | -
dGTP triphosphohydrolase | H+ + Deoxyguanosine + Triphosphate → H2O + dGTP | cytosol | 3.1.5.1 | - | -
ATP:(d)GMP phosphotransferase | ATP + dGMP ⇌ ADP + dGDP | cytosol | 2.7.4.12, 2.7.4.8 | - | -
Ribonucleotide reductase: GTP | GTP + trdrd → H2O + dGTP + trdox | cytosol | 1.17.4.2 | - | -

Subsystem: Purine metabolism